A KEGG organism pathway
Organism: Caldimonas brevitalea (Prokaryotes > Bacteria > Betaproteobacteria > Caldimonas)
The steps and any description are KEGG's general ones. This genome's genes are matched to them by orthology.

Reaction sequence 1 (genes listed for only part of it):
1) L-Leucine <=> 4-Methyl-2-oxopentanoate. L-Leucine + 2-Oxoglutarate <=> 4-Methyl-2-oxopentanoate + L-Glutamate (R01090, EC 2.6.1.42). Catalysed by branched-chain amino acid aminotransferase: AAW51_5331, AAW51_5363.
2) 4-Methyl-2-oxopentanoate + Enzyme N6-(lipoyl)lysine => [Dihydrolipoyllysine-residue (2-methylpropanoyl)transferase] S-(3-methylbutanoyl)dihydrolipoyllysine. Reaction R07601 then R07602. No gene is listed for this step.
3) [Dihydrolipoyllysine-residue (2-methylpropanoyl)transferase] S-(3-methylbutanoyl)dihydrolipoyllysine => 3-Methylbutanoyl-CoA + Enzyme N6-(dihydrolipoyl)lysine. Reaction R04097. No gene is listed for this step.
4) Enzyme N6-(dihydrolipoyl)lysine => Enzyme N6-(lipoyl)lysine. Enzyme N6-(dihydrolipoyl)lysine + NAD+ <=> Enzyme N6-(lipoyl)lysine + NADH + H+ (R07618, EC 1.8.1.4). Catalysed by dihydrolipoyl dehydrogenase: AAW51_2275, AAW51_3168.
5) From the product of step 3: 3-Methylbutanoyl-CoA => 3-Methylcrotonyl-CoA. 3-Methylbutanoyl-CoA + FAD <=> 3-Methylcrotonyl-CoA + FADH2 (R04095, EC 1.3.8.4, 1.3.8.7). Catalysed by acyl-CoA dehydrogenase: AAW51_2585, AAW51_3118, AAW51_3552; isovaleryl-CoA dehydrogenase: AAW51_4702.
6) 3-Methylcrotonyl-CoA => 3-Methylglutaconyl-CoA. ATP + 3-Methylcrotonyl-CoA + HCO3- <=> ADP + Orthophosphate + 3-Methylglutaconyl-CoA (R04138, EC 6.4.1.4). Catalysed by 3-methylcrotonyl-CoA carboxylase alpha subunit: AAW51_4692; 3-methylcrotonyl-CoA carboxylase beta subunit: AAW51_4694.
7) 3-Methylglutaconyl-CoA <=> (S)-3-Hydroxy-3-methylglutaryl-CoA. (S)-3-Hydroxy-3-methylglutaryl-CoA <=> 3-Methylglutaconyl-CoA + H2O (R02085, EC 4.2.1.18). Catalysed by methylglutaconyl-CoA hydratase: liuC (AAW51_4693).
8) (S)-3-Hydroxy-3-methylglutaryl-CoA => Acetoacetate. (S)-3-Hydroxy-3-methylglutaryl-CoA <=> Acetyl-CoA + Acetoacetate (R01360, EC 4.1.3.4). Catalysed by hydroxymethylglutaryl-CoA lyase: AAW51_4691.

Further reactions:
  (S)-2-Methylbutanoyl-CoA => 2-Methylbut-2-enoyl-CoA. (S)-2-Methylbutanoyl-CoA + Acceptor <=> 2-Methylbut-2-enoyl-CoA + Reduced acceptor (R03172, EC 1.3.8.1, 1.3.8.7). Catalysed by butyryl-CoA dehydrogenase: AAW51_4696; acyl-CoA dehydrogenase: AAW51_2585, AAW51_3118, AAW51_3552.
  2-Methylbut-2-enoyl-CoA => (2S,3S)-3-Hydroxy-2-methylbutanoyl-CoA. (2S,3S)-3-Hydroxy-2-methylbutanoyl-CoA <=> 2-Methylbut-2-enoyl-CoA + H2O (R04204, EC 4.2.1.17). Catalysed by enoyl-CoA hydratase: paaF (AAW51_4495).
  2-Methylacetoacetyl-CoA => Propanoyl-CoA + Acetyl-CoA. Propanoyl-CoA + Acetyl-CoA <=> CoA + 2-Methylacetoacetyl-CoA (R00927, EC 2.3.1.16). Catalysed by acetyl-CoA acyltransferase: AAW51_2607, fadA (AAW51_4537), fadA (AAW51_5134).
  Acetyl-CoA <=> Acetoacetyl-CoA. 2 Acetyl-CoA <=> CoA + Acetoacetyl-CoA (R00238, EC 2.3.1.16, 2.3.1.9). Catalysed by acetyl-CoA C-acetyltransferase: AAW51_2904, AAW51_4699; acetyl-CoA acyltransferase: AAW51_2607, fadA.
  2-Methylpropanoyl-CoA => 2-Methylprop-2-enoyl-CoA. 2-Methylpropanoyl-CoA + Acceptor <=> 2-Methylprop-2-enoyl-CoA + Reduced acceptor (R02661, EC 1.3.8.1, 1.3.8.7). Catalysed by butyryl-CoA dehydrogenase: AAW51_4696; acyl-CoA dehydrogenase: AAW51_2585, AAW51_3118, AAW51_3552.
  2-Methylprop-2-enoyl-CoA => (S)-3-Hydroxyisobutyryl-CoA. 2-Methylprop-2-enoyl-CoA + H2O <=> (S)-3-Hydroxyisobutyryl-CoA (R04224, EC 4.2.1.17). Catalysed by enoyl-CoA hydratase: paaF.
  (S)-3-Hydroxyisobutyrate <=> (S)-Methylmalonate semialdehyde. (S)-3-Hydroxyisobutyrate + NAD+ <=> (S)-Methylmalonate semialdehyde + NADH + H+ (R05066, EC 1.1.1.31). Catalysed by 3-hydroxyisobutyrate dehydrogenase: AAW51_5192.
  (S)-Methylmalonate semialdehyde => Methylmalonate. (S)-Methylmalonate semialdehyde + NAD+ + H2O <=> Methylmalonate + NADH + H+ (R03869, EC 1.2.1.3). Catalysed by aldehyde dehydrogenase (NAD+): AAW51_3544.
  Methylmalonate => (R)-Methylmalonyl-CoA. Methylmalonate + CoA + ATP <=> (R)-Methylmalonyl-CoA + AMP + Diphosphate (R03383, EC 6.2.1.-). Catalysed by malonyl-CoA/methylmalonyl-CoA synthetase: matB (AAW51_5509).
  3-Methylcrotonyl-CoA <=> 3-Hydroxyisovaleryl-CoA. 3-Hydroxyisovaleryl-CoA <=> 3-Methylcrotonyl-CoA + H2O (R04137, EC 4.2.1.17). Catalysed by enoyl-CoA hydratase: paaF.
  Acetoacetate <=> Acetoacetyl-CoA. Succinyl-CoA + Acetoacetate <=> Succinate + Acetoacetyl-CoA (R00410, EC 2.8.3.5). Catalysed by 3-oxoacid CoA-transferase subunit A: AAW51_1784; 3-oxoacid CoA-transferase subunit B: AAW51_1785.
  Acetoacetate => Acetoacetyl-CoA. ATP + Acetoacetate + CoA <=> AMP + Diphosphate + Acetoacetyl-CoA (R01357, EC 6.2.1.16). Catalysed by acetoacetyl-CoA synthetase: AAW51_4872.
  L-Valine <=> 3-Methyl-2-oxobutanoic acid. L-Valine + 2-Oxoglutarate <=> 3-Methyl-2-oxobutanoic acid + L-Glutamate (R01214, EC 2.6.1.42). Catalysed by branched-chain amino acid aminotransferase: AAW51_5331, AAW51_5363.
  2-Methyl-3-oxopropanoate => Propanoyl-CoA. 2-Methyl-3-oxopropanoate + CoA + NAD+ <=> Propanoyl-CoA + CO2 + NADH + H+ (R00922, EC 1.2.1.27). Catalysed by malonate-semialdehyde dehydrogenase (acetylating) / methylmalonate-semialdehyde dehydrogenase: mmsA (AAW51_5155).
  L-Isoleucine <=> (S)-3-Methyl-2-oxopentanoic acid. L-Isoleucine + 2-Oxoglutarate <=> (S)-3-Methyl-2-oxopentanoic acid + L-Glutamate (R02199, EC 2.6.1.42). Catalysed by branched-chain amino acid aminotransferase: AAW51_5331, AAW51_5363.
  L-3-Aminoisobutanoate <=> (S)-Methylmalonate semialdehyde. L-Alanine + (S)-Methylmalonate semialdehyde <=> Pyruvate + L-3-Aminoisobutanoate (R04187, EC 2.6.1.18). Catalysed by beta-alanine--pyruvate transaminase: AAW51_2982.

Other genes on the map:
  AAW51_5407: oxidoreductase

This pathway is Valine, leucine and isoleucine degradation - Caldimonas brevitalea.
KEGG pathway pbh00280
Class: Metabolism > Amino acid metabolism
